A KEGG organism pathway
Organism: Leadbettera azotonutricia (Prokaryotes > Bacteria > Spirochaetota > Leadbettera)
The steps and any description are KEGG's general ones. This genome's genes are matched to them by orthology.

[Reactions]
* 3-Oxopropanoate => Acetyl-CoA. 3-Oxopropanoate + CoA + NAD+ <=> Acetyl-CoA + CO2 + NADH + H+ (R00705, EC 1.2.1.18, 1.2.1.27). Catalysed by malonate-semialdehyde dehydrogenase (acetylating) / methylmalonate-semialdehyde dehydrogenase: mmsA (TREAZ_2306).
* 3-Oxopropanoate => Acetyl-CoA. 3-Oxopropanoate + CoA + NADP+ <=> Acetyl-CoA + CO2 + NADPH + H+ (R00706, EC 1.2.1.18). Catalysed by malonate-semialdehyde dehydrogenase (acetylating) / methylmalonate-semialdehyde dehydrogenase: mmsA.
* 5,6-Dihydrouracil <=> Uracil. 5,6-Dihydrouracil + NAD+ <=> Uracil + NADH + H+ (R00977, EC 1.3.1.1). Catalysed by dihydropyrimidine dehydrogenase (NAD+) subunit PreA: TREAZ_2798.
* 3-Aminopropanal => beta-Alanine. 3-Aminopropanal + NAD+ + H2O <=> beta-Alanine + NADH + H+ (R00904, EC 1.2.1.3). Catalysed by aldehyde dehydrogenase (NAD+): TREAZ_1835.
* 4-Aminobutyraldehyde => 4-Aminobutanoate. 4-Aminobutyraldehyde + NAD+ + H2O <=> 4-Aminobutanoate + NADH + H+ (R02549, EC 1.2.1.3). Catalysed by aldehyde dehydrogenase (NAD+): TREAZ_1835.

[Compounds on the reference map, across all species]
Acetyl-CoA; L-Aspartate; Malonyl-CoA; beta-Alanine; Propanoyl-CoA; Uracil; L-Histidine; 3-Oxopropanoate; Spermidine; 4-Aminobutanoate; Malonate; Carnosine; 5,6-Dihydrouracil; 4-Aminobutyraldehyde; Spermine; Propynoate; Pantothenate; Propenoyl-CoA; 1,3-Diaminopropane; 3-Hydroxypropanoate; N-Acetyl-beta-alanine; beta-Alanyl-N(pi)-methyl-L-histidine; beta-Alanyl-CoA; 3-Ureidopropionate; D-4'-Phosphopantothenate; Quinolinate; beta-Alanyl-L-arginine; beta-Alanyl-L-lysine; 3-Aminopropanal; 3-Hydroxypropionyl-CoA; beta-Nitropropanoate; 3-Aminopropiononitrile

This pathway is beta-Alanine metabolism - Leadbettera azotonutricia.
KEGG pathway taz00410
Class: Metabolism > Metabolism of other amino acids

[Related pathways]
* Fatty acid biosynthesis; Pyrimidine metabolism; Alanine, aspartate and glutamate metabolism; Arginine and proline metabolism; Cyanoamino acid metabolism; Propanoate metabolism; Pantothenate and CoA biosynthesis
